L-proline biosynthesis in Anoxybacteroides tepidamans

Class: Amino-acid biosynthesis. Proteins placed by automatic annotation (unreviewed entries).

Sub-pathway: L-glutamate 5-semialdehyde from L-glutamate
Step 1 of 2: glutamate 5-kinase (EC 2.7.2.11). Genes: proB (HNQ34_000225, A0A7W8IMD5)
  L-glutamate + ATP = L-glutamyl 5-phosphate + ADP [RHEA:14877]
Step 2 of 2: glutamate-5-semialdehyde dehydrogenase (EC 1.2.1.41). Genes: proA (HNQ34_000226, A0A7W8IMI4)
  L-glutamate 5-semialdehyde + phosphate + NADP(+) = L-glutamyl 5-phosphate + NADPH + H(+) [RHEA:19541]

Sub-pathway: L-glutamate 5-semialdehyde from L-ornithine
Step 1 of 1: ornithine aminotransferase (EC 2.6.1.13). Genes: rocD (HNQ34_002179, A0A7W8MWX6)
  a 2-oxocarboxylate + L-ornithine = L-glutamate 5-semialdehyde + an L-alpha-amino acid [RHEA:13877]

Sub-pathway: L-proline from L-glutamate 5-semialdehyde
Step 1 of 1: pyrroline-5-carboxylate reductase (EC 1.5.1.2). Genes: proC (HNQ34_001877, A0A7W8MV05)
  L-proline + NAD(+) = (S)-1-pyrroline-5-carboxylate + NADH + 2 H(+) [RHEA:14105]
  L-proline + NADP(+) = (S)-1-pyrroline-5-carboxylate + NADPH + 2 H(+) [RHEA:14109]
Step 1 of 1: pyrroline-5-carboxylate reductase (EC 1.5.1.2). Genes: proC (HNQ34_003419, A0A7W8IT56)
  L-proline + NADP(+) = (S)-1-pyrroline-5-carboxylate + NADPH + 2 H(+) [RHEA:14109]
  L-proline + NAD(+) = (S)-1-pyrroline-5-carboxylate + NADH + 2 H(+) [RHEA:14105]
